# Styrene degradation - Stenotrophomonas oahuensis
KEGG pathway sou00643
Organism: Stenotrophomonas oahuensis (Prokaryotes > Bacteria > other Gammaproteobacteria > Stenotrophomonas)
The steps and any description are KEGG's general ones. This genome's genes are matched to them by orthology.
Class: Metabolism > Xenobiotics biodegradation and metabolism

[Reactions]
- Homogentisate => 4-Maleylacetoacetate. Homogentisate + Oxygen <=> 4-Maleylacetoacetate (R02519, EC 1.13.11.5). Catalysed by homogentisate 1,2-dioxygenase: hmgA (PDM29_05525).
- 4-Maleylacetoacetate <=> 4-Fumarylacetoacetate (R03181, EC 5.2.1.2). Catalysed by maleylacetoacetate isomerase: maiA (PDM29_10205).
- 4-Fumarylacetoacetate => Fumarate + Acetoacetate. Acetoacetate + Fumarate <=> 4-Fumarylacetoacetate + H2O (R01364, EC 3.7.1.2). Catalysed by fumarylacetoacetate (FAA) hydrolase: PDM29_10200.
- Acrylamide => Acrylic acid. Acrylic acid + Ammonia <=> Acrylamide + H2O (R05551, EC 3.5.1.4). Catalysed by amidase: PDM29_11640.
- 2-Phenylacetamide => Phenylacetic acid. 2-Phenylacetamide + H2O <=> Phenylacetic acid + Ammonia (R02540, EC 3.5.1.4). Catalysed by amidase: PDM29_11640.
